Xylene degradation - Streptomyces drozdowiczii
KEGG pathway sdrz00622
Organism: Streptomyces drozdowiczii (Prokaryotes > Bacteria > Actinomycetota > Streptomyces)
Derived from the reference map by orthology, which does not show that the pathway is active here.
Class: Metabolism > Xenobiotics biodegradation and metabolism

[Reactions]
  4-Methylbenzyl alcohol => p-Tolualdehyde. 4-Methylbenzyl alcohol + NAD+ <=> p-Tolualdehyde + NADH + H+ (R05282, EC 1.1.1.90). Catalysed by aryl-alcohol dehydrogenase: NEH16_29870.
  2-Methylbenzyl alcohol => 2-Methylbenzaldehyde. 2-Methylbenzyl alcohol + NAD+ <=> 2-Methylbenzaldehyde + NADH + H+ (R05348, EC 1.1.1.90). Catalysed by aryl-alcohol dehydrogenase: NEH16_29870.
  3-Methylbenzyl alcohol => 3-Methylbenzaldehyde. 3-Methylbenzyl alcohol + NAD+ <=> 3-Methylbenzaldehyde + NADH + H+ (R05347, EC 1.1.1.90). Catalysed by aryl-alcohol dehydrogenase: NEH16_29870.
  2-Hydroxy-2,4-pentadienoate => 4-Hydroxy-2-oxopentanoate. 2-Hydroxy-2,4-pentadienoate + H2O <=> 4-Hydroxy-2-oxopentanoate (R02601, EC 4.2.1.80). Catalysed by 2-keto-4-pentenoate hydratase: mhpD (NEH16_30255).
  4-Hydroxy-2-oxopentanoate => Pyruvate + Acetaldehyde. Acetaldehyde + Pyruvate <=> 4-Hydroxy-2-oxopentanoate (R00750, EC 4.1.3.39). Catalysed by 4-hydroxy 2-oxovalerate aldolase: dmpG (NEH16_30265).
  Acetaldehyde <=> Acetyl-CoA. Acetaldehyde + CoA + NAD+ <=> Acetyl-CoA + NADH + H+ (R00228, EC 1.2.1.10). Catalysed by acetaldehyde dehydrogenase: NEH16_30260.
  2-Hydroxy-5-methyl-cis,cis-muconic semialdehyde => 2-Hydroxy-5-methyl-cis,cis-muconate. 2-Hydroxy-5-methyl-cis,cis-muconic semialdehyde + NAD+ + H2O <=> 2-Hydroxy-5-methyl-cis,cis-muconate + NADH + H+ (R05353, EC 1.2.1.85). Catalysed by aminomuconate-semialdehyde/2-hydroxymuconate-6-semialdehyde dehydrogenase: NEH16_30295.
  2-Oxo-5-methyl-cis-muconate => 2-Hydroxy-cis-hex-2,4-dienoate. 2-Oxo-5-methyl-cis-muconate <=> 2-Hydroxy-cis-hex-2,4-dienoate + CO2 (R05374, EC 4.1.1.77). Catalysed by 2-oxo-3-hexenedioate decarboxylase: NEH16_30290.
